Organism: Sinomicrobium kalidii HD2P242, genome GCF_021183825.1 (Bacteroidota); 7 of 12 orthologous groups of one pathway present.

- ribA, GTP cyclohydrolase II (COG0807; EC 3.5.4.25): LS482_RS15820 (WP_233028481.1, 379 aa)
- RibD1, Diaminohydroxyphosphoribosylaminopyrimidine deaminase (COG0117; EC 3.5.4.26): LS482_RS20825 (WP_233029524.1, 350 aa)
- RibD2, 5-amino-6-(5-phosphoribosylamino)uracil reductase (COG1985; EC 1.1.1.193): LS482_RS20825 (WP_233029524.1, 350 aa)
- RibB, 3,4-dihydroxy-2-butanone 4-phosphate synthase (COG0108; EC 4.1.99.12): LS482_RS15820 (WP_233028481.1, 379 aa)
- RibE, 6,7-dimethyl-8-ribityllumazine synthase (COG0054; EC 2.5.1.78): LS482_RS02355 (WP_233030147.1, 170 aa)
- RibC, Riboflavin synthase (COG0307; EC 2.5.1.9): LS482_RS10345 (WP_233031714.1, 196 aa)
- RibF1, FAD synthase (COG0196; EC 2.7.7.2): LS482_RS10650 (WP_233031774.1, 309 aa)
Not found in this genome: gch3 (COG2429), ArfB (COG1402), RibCA (COG1731), RifK (COG1339), RibL (COG0615)

Pathway or system: Riboflavin/FAD biosynthesis.
